Regulon: BGIOSGA025242 targets (part 2 of 2)
Species: Oryza sativa Indica Group
Database: PlantRegMap
Method: promoter scan with the factor's binding motif, no further support

Genes with the motif in their promoter, continued:
BGIOSGA020636, BGIOSGA020658, BGIOSGA020663, BGIOSGA020672, BGIOSGA020674, BGIOSGA020676, BGIOSGA020702, BGIOSGA020719, BGIOSGA020720, BGIOSGA020739, BGIOSGA020741, BGIOSGA020744, BGIOSGA020765, BGIOSGA020812, BGIOSGA020813, BGIOSGA020823, BGIOSGA020835, BGIOSGA020838, BGIOSGA020866, BGIOSGA020881, BGIOSGA020885, BGIOSGA020890, BGIOSGA020895, BGIOSGA020896, BGIOSGA020906,
BGIOSGA020911, BGIOSGA020949, BGIOSGA020979, BGIOSGA021006, BGIOSGA021008, BGIOSGA021029, BGIOSGA021091, BGIOSGA021108, BGIOSGA021110, BGIOSGA021125, BGIOSGA021128, BGIOSGA021146, BGIOSGA021150, BGIOSGA021176, BGIOSGA021186, BGIOSGA021189, BGIOSGA021201, BGIOSGA021204, BGIOSGA021219, BGIOSGA021258, BGIOSGA021261, BGIOSGA021263, BGIOSGA021266, BGIOSGA021267, BGIOSGA021268,
BGIOSGA021281, BGIOSGA021298, BGIOSGA021310, BGIOSGA021319, BGIOSGA021323, BGIOSGA021325, BGIOSGA021333, BGIOSGA021335, BGIOSGA021337, BGIOSGA021350, BGIOSGA021352, BGIOSGA021375, BGIOSGA021390, BGIOSGA021402, BGIOSGA021409, BGIOSGA021412, BGIOSGA021415, BGIOSGA021421, BGIOSGA021447, BGIOSGA021451, BGIOSGA021452, BGIOSGA021469, BGIOSGA021486, BGIOSGA021493, BGIOSGA021498,
BGIOSGA021509, BGIOSGA021539, BGIOSGA021562, BGIOSGA021570, BGIOSGA021587, BGIOSGA021597, BGIOSGA021601, BGIOSGA021604, BGIOSGA021607, BGIOSGA021621, BGIOSGA021626, BGIOSGA021639, BGIOSGA021641, BGIOSGA021646, BGIOSGA021676, BGIOSGA021677, BGIOSGA021678, BGIOSGA021690, BGIOSGA021701, BGIOSGA021706, BGIOSGA021742, BGIOSGA021763, BGIOSGA021765, BGIOSGA021772, BGIOSGA021775,
BGIOSGA021778, BGIOSGA021781, BGIOSGA021795, BGIOSGA021800, BGIOSGA021803, BGIOSGA021808, BGIOSGA021816, BGIOSGA021824, BGIOSGA021834, BGIOSGA021837, BGIOSGA021838, BGIOSGA021854, BGIOSGA021859, BGIOSGA021861, BGIOSGA021877, BGIOSGA021885, BGIOSGA021889, BGIOSGA021919, BGIOSGA021929, BGIOSGA021938, BGIOSGA021963, BGIOSGA021978, BGIOSGA021980, BGIOSGA021985, BGIOSGA021988,
BGIOSGA021997, BGIOSGA022003, BGIOSGA022031, BGIOSGA022036, BGIOSGA022044, BGIOSGA022051, BGIOSGA022056, BGIOSGA022058, BGIOSGA022062, BGIOSGA022081, BGIOSGA022088, BGIOSGA022112, BGIOSGA022119, BGIOSGA022138, BGIOSGA022140, BGIOSGA022178, BGIOSGA022191, BGIOSGA022227, BGIOSGA022233, BGIOSGA022236, BGIOSGA022248, BGIOSGA022251, BGIOSGA022253, BGIOSGA022258, BGIOSGA022269,
BGIOSGA022275, BGIOSGA022278, BGIOSGA022279, BGIOSGA022280, BGIOSGA022290, BGIOSGA022297, BGIOSGA022304, BGIOSGA022306, BGIOSGA022307, BGIOSGA022320, BGIOSGA022324, BGIOSGA022331, BGIOSGA022338, BGIOSGA022367, BGIOSGA022379, BGIOSGA022385, BGIOSGA022398, BGIOSGA022404, BGIOSGA022410, BGIOSGA022417, BGIOSGA022429, BGIOSGA022436, BGIOSGA022439, BGIOSGA022442, BGIOSGA022443,
BGIOSGA022453, BGIOSGA022458, BGIOSGA022460, BGIOSGA022485, BGIOSGA022502, BGIOSGA022508, BGIOSGA022511, BGIOSGA022530, BGIOSGA022535, BGIOSGA022537, BGIOSGA022540, BGIOSGA022543, BGIOSGA022553, BGIOSGA022571, BGIOSGA022590, BGIOSGA022601, BGIOSGA022602, BGIOSGA022608, BGIOSGA022612, BGIOSGA022615, BGIOSGA022618, BGIOSGA022626, BGIOSGA022700, BGIOSGA022702, BGIOSGA022708,
BGIOSGA022710, BGIOSGA022711, BGIOSGA022714, BGIOSGA022717, BGIOSGA022729, BGIOSGA022738, BGIOSGA022745, BGIOSGA022792, BGIOSGA022796, BGIOSGA022802, BGIOSGA022849, BGIOSGA022856, BGIOSGA022881, BGIOSGA022908, BGIOSGA022920, BGIOSGA022944, BGIOSGA022950, BGIOSGA022972, BGIOSGA022975, BGIOSGA022979, BGIOSGA022987, BGIOSGA022997, BGIOSGA023001, BGIOSGA023045, BGIOSGA023051,
BGIOSGA023064, BGIOSGA023072, BGIOSGA023089, BGIOSGA023093, BGIOSGA023097, BGIOSGA023099, BGIOSGA023127, BGIOSGA023128, BGIOSGA023144, BGIOSGA023158, BGIOSGA023177, BGIOSGA023186, BGIOSGA023189, BGIOSGA023191, BGIOSGA023200, BGIOSGA023234, BGIOSGA023238, BGIOSGA023250, BGIOSGA023266, BGIOSGA023269, BGIOSGA023289, BGIOSGA023303, BGIOSGA023305, BGIOSGA023323, BGIOSGA023331,
BGIOSGA023336, BGIOSGA023337, BGIOSGA023338, BGIOSGA023355, BGIOSGA023359, BGIOSGA023363, BGIOSGA023372, BGIOSGA023376, BGIOSGA023388, BGIOSGA023400, BGIOSGA023405, BGIOSGA023413, BGIOSGA023426, BGIOSGA023439, BGIOSGA023440, BGIOSGA023455, BGIOSGA023462, BGIOSGA023469, BGIOSGA023474, BGIOSGA023485, BGIOSGA023492, BGIOSGA023547, BGIOSGA023551, BGIOSGA023552, BGIOSGA023558,
BGIOSGA023563, BGIOSGA023564, BGIOSGA023565, BGIOSGA023566, BGIOSGA023570, BGIOSGA023571, BGIOSGA023577, BGIOSGA023583, BGIOSGA023587, BGIOSGA023597, BGIOSGA023613, BGIOSGA023617, BGIOSGA023618, BGIOSGA023635, BGIOSGA023652, BGIOSGA023661, BGIOSGA023662, BGIOSGA023666, BGIOSGA023688, BGIOSGA023704, BGIOSGA023724, BGIOSGA023727, BGIOSGA023740, BGIOSGA023768, BGIOSGA023783,
BGIOSGA023794, BGIOSGA023814, BGIOSGA023830, BGIOSGA023846, BGIOSGA023847, BGIOSGA023853, BGIOSGA023862, BGIOSGA023873, BGIOSGA023875, BGIOSGA023880, BGIOSGA023881, BGIOSGA023883, BGIOSGA023885, BGIOSGA023887, BGIOSGA023899, BGIOSGA023901, BGIOSGA023905, BGIOSGA023914, BGIOSGA023916, BGIOSGA023937, BGIOSGA023944, BGIOSGA023950, BGIOSGA023957, BGIOSGA023970, BGIOSGA023994,
BGIOSGA024001, BGIOSGA024012, BGIOSGA024019, BGIOSGA024036, BGIOSGA024041, BGIOSGA024048, BGIOSGA024049, BGIOSGA024053, BGIOSGA024106, BGIOSGA024124, BGIOSGA024125, BGIOSGA024147, BGIOSGA024148, BGIOSGA024152, BGIOSGA024157, BGIOSGA024175, BGIOSGA024181, BGIOSGA024192, BGIOSGA024198, BGIOSGA024200, BGIOSGA024204, BGIOSGA024211, BGIOSGA024221, BGIOSGA024223, BGIOSGA024227,
BGIOSGA024238, BGIOSGA024242, BGIOSGA024244, BGIOSGA024252, BGIOSGA024274, BGIOSGA024276, BGIOSGA024278, BGIOSGA024282, BGIOSGA024283, BGIOSGA024311, BGIOSGA024313, BGIOSGA024339, BGIOSGA024343, BGIOSGA024385, BGIOSGA024404, BGIOSGA024419, BGIOSGA024430, BGIOSGA024439, BGIOSGA024442, BGIOSGA024460, BGIOSGA024462, BGIOSGA024481, BGIOSGA024489, BGIOSGA024492, BGIOSGA024493,
BGIOSGA024540, BGIOSGA024543, BGIOSGA024548, BGIOSGA024550, BGIOSGA024559, BGIOSGA024566, BGIOSGA024576, BGIOSGA024586, BGIOSGA024599, BGIOSGA024606, BGIOSGA024611, BGIOSGA024637, BGIOSGA024651, BGIOSGA024667, BGIOSGA024671, BGIOSGA024673, BGIOSGA024695, BGIOSGA024701, BGIOSGA024709, BGIOSGA024710, BGIOSGA024716, BGIOSGA024721, BGIOSGA024724, BGIOSGA024730, BGIOSGA024748,
BGIOSGA024749, BGIOSGA024753, BGIOSGA024755, BGIOSGA024769, BGIOSGA024776, BGIOSGA024789, BGIOSGA024806, BGIOSGA024834, BGIOSGA024843, BGIOSGA024846, BGIOSGA024848, BGIOSGA024850, BGIOSGA024861, BGIOSGA024870, BGIOSGA024882, BGIOSGA024884, BGIOSGA024892, BGIOSGA024899, BGIOSGA024908, BGIOSGA024929, BGIOSGA024942, BGIOSGA024962, BGIOSGA025044, BGIOSGA025049, BGIOSGA025051,
BGIOSGA025052, BGIOSGA025053, BGIOSGA025064, BGIOSGA025080, BGIOSGA025087, BGIOSGA025091, BGIOSGA025099, BGIOSGA025107, BGIOSGA025122, BGIOSGA025126, BGIOSGA025137, BGIOSGA025145, BGIOSGA025168, BGIOSGA025171, BGIOSGA025173, BGIOSGA025183, BGIOSGA025185, BGIOSGA025192, BGIOSGA025193, BGIOSGA025198, BGIOSGA025203, BGIOSGA025207, BGIOSGA025210, BGIOSGA025212, BGIOSGA025216,
BGIOSGA025223, BGIOSGA025229, BGIOSGA025260, BGIOSGA025272, BGIOSGA025274, BGIOSGA025275, BGIOSGA025291, BGIOSGA025296, BGIOSGA025304, BGIOSGA025310, BGIOSGA025312, BGIOSGA025318, BGIOSGA025324, BGIOSGA025330, BGIOSGA025337, BGIOSGA025341, BGIOSGA025345, BGIOSGA025346, BGIOSGA025347, BGIOSGA025362, BGIOSGA025370, BGIOSGA025374, BGIOSGA025379, BGIOSGA025380, BGIOSGA025383,
BGIOSGA025387, BGIOSGA025389, BGIOSGA025390, BGIOSGA025397, BGIOSGA025407, BGIOSGA025410, BGIOSGA025413, BGIOSGA025419, BGIOSGA025420, BGIOSGA025427, BGIOSGA025428, BGIOSGA025437, BGIOSGA025446, BGIOSGA025453, BGIOSGA025457, BGIOSGA025466, BGIOSGA025467, BGIOSGA025528, BGIOSGA025533, BGIOSGA025560, BGIOSGA025561, BGIOSGA025567, BGIOSGA025591, BGIOSGA025604, BGIOSGA025607,
BGIOSGA025616, BGIOSGA025645, BGIOSGA025653, BGIOSGA025657, BGIOSGA025659, BGIOSGA025668, BGIOSGA025706, BGIOSGA025712, BGIOSGA025728, BGIOSGA025730, BGIOSGA025736, BGIOSGA025741, BGIOSGA025753, BGIOSGA025775, BGIOSGA025778, BGIOSGA025786, BGIOSGA025790, BGIOSGA025795, BGIOSGA025804, BGIOSGA025811, BGIOSGA025816, BGIOSGA025829, BGIOSGA025831, BGIOSGA025844, BGIOSGA025845,
BGIOSGA025858, BGIOSGA025860, BGIOSGA025861, BGIOSGA025862, BGIOSGA025869, BGIOSGA025877, BGIOSGA025879, BGIOSGA025883, BGIOSGA025885, BGIOSGA025886, BGIOSGA025888, BGIOSGA025892, BGIOSGA025898, BGIOSGA025909, BGIOSGA025914, BGIOSGA025921, BGIOSGA025924, BGIOSGA025928, BGIOSGA025929, BGIOSGA025939, BGIOSGA025947, BGIOSGA025963, BGIOSGA025991, BGIOSGA026000, BGIOSGA026005,
BGIOSGA026011, BGIOSGA026018, BGIOSGA026020, BGIOSGA026037, BGIOSGA026064, BGIOSGA026082, BGIOSGA026083, BGIOSGA026087, BGIOSGA026090, BGIOSGA026101, BGIOSGA026111, BGIOSGA026132, BGIOSGA026158, BGIOSGA026159, BGIOSGA026178, BGIOSGA026184, BGIOSGA026195, BGIOSGA026197, BGIOSGA026198, BGIOSGA026217, BGIOSGA026224, BGIOSGA026225, BGIOSGA026229, BGIOSGA026244, BGIOSGA026246,
BGIOSGA026249, BGIOSGA026255, BGIOSGA026264, BGIOSGA026287, BGIOSGA026324, BGIOSGA026335, BGIOSGA026338, BGIOSGA026341, BGIOSGA026343, BGIOSGA026355, BGIOSGA026361, BGIOSGA026373, BGIOSGA026375, BGIOSGA026381, BGIOSGA026382, BGIOSGA026422, BGIOSGA026437, BGIOSGA026450, BGIOSGA026472, BGIOSGA026478, BGIOSGA026479, BGIOSGA026481, BGIOSGA026489, BGIOSGA026492, BGIOSGA026505,
BGIOSGA026509, BGIOSGA026515, BGIOSGA026522, BGIOSGA026523, BGIOSGA026544, BGIOSGA026545, BGIOSGA026570, BGIOSGA026587, BGIOSGA026599, BGIOSGA026603, BGIOSGA026631, BGIOSGA026646, BGIOSGA026647, BGIOSGA026648, BGIOSGA026657, BGIOSGA026658, BGIOSGA026685, BGIOSGA026688, BGIOSGA026689, BGIOSGA026698, BGIOSGA026704, BGIOSGA026707, BGIOSGA026719, BGIOSGA026728, BGIOSGA026741,
BGIOSGA026747, BGIOSGA026748, BGIOSGA026752, BGIOSGA026764, BGIOSGA026771, BGIOSGA026807, BGIOSGA026810, BGIOSGA026849, BGIOSGA026869, BGIOSGA026884, BGIOSGA026886, BGIOSGA026888, BGIOSGA026894, BGIOSGA026901, BGIOSGA026948, BGIOSGA026949, BGIOSGA026990, BGIOSGA027000, BGIOSGA027011, BGIOSGA027024, BGIOSGA027025, BGIOSGA027031, BGIOSGA027036, BGIOSGA027040, BGIOSGA027052,
BGIOSGA027053, BGIOSGA027065, BGIOSGA027096, BGIOSGA027102, BGIOSGA027117, BGIOSGA027118, BGIOSGA027128, BGIOSGA027140, BGIOSGA027142, BGIOSGA027157, BGIOSGA027159, BGIOSGA027168, BGIOSGA027169, BGIOSGA027175, BGIOSGA027177, BGIOSGA027179, BGIOSGA027189, BGIOSGA027206, BGIOSGA027208, BGIOSGA027225, BGIOSGA027228, BGIOSGA027249, BGIOSGA027286, BGIOSGA027293, BGIOSGA027297,
BGIOSGA027306, BGIOSGA027308, BGIOSGA027309, BGIOSGA027312, BGIOSGA027314, BGIOSGA027317, BGIOSGA027323, BGIOSGA027327, BGIOSGA027328, BGIOSGA027336, BGIOSGA027339, BGIOSGA027347, BGIOSGA027377, BGIOSGA027385, BGIOSGA027403, BGIOSGA027411, BGIOSGA027419, BGIOSGA027424, BGIOSGA027428, BGIOSGA027434, BGIOSGA027437, BGIOSGA027438, BGIOSGA027470, BGIOSGA027485, BGIOSGA027493,
BGIOSGA027496, BGIOSGA027499, BGIOSGA027527, BGIOSGA027534, BGIOSGA027563, BGIOSGA027572, BGIOSGA027575, BGIOSGA027588, BGIOSGA027596, BGIOSGA027598, BGIOSGA027600, BGIOSGA027630, BGIOSGA027642, BGIOSGA027672, BGIOSGA027686, BGIOSGA027688, BGIOSGA027692, BGIOSGA027694, BGIOSGA027710, BGIOSGA027721, BGIOSGA027727, BGIOSGA027728, BGIOSGA027756, BGIOSGA027757, BGIOSGA027760,
BGIOSGA027761, BGIOSGA027765, BGIOSGA027768, BGIOSGA027769, BGIOSGA027770, BGIOSGA027781, BGIOSGA027786, BGIOSGA027820, BGIOSGA027830, BGIOSGA027837, BGIOSGA027840, BGIOSGA027845, BGIOSGA027856, BGIOSGA027894, BGIOSGA027905, BGIOSGA027920, BGIOSGA027933, BGIOSGA027956, BGIOSGA027963, BGIOSGA027982, BGIOSGA027983, BGIOSGA027992, BGIOSGA027999, BGIOSGA028011, BGIOSGA028013,
BGIOSGA028019, BGIOSGA028029, BGIOSGA028047, BGIOSGA028051, BGIOSGA028062, BGIOSGA028081, BGIOSGA028085, BGIOSGA028090, BGIOSGA028093, BGIOSGA028099, BGIOSGA028109, BGIOSGA028135, BGIOSGA028137, BGIOSGA028144, BGIOSGA028145, BGIOSGA028149, BGIOSGA028156, BGIOSGA028158, BGIOSGA028164, BGIOSGA028169, BGIOSGA028186, BGIOSGA028191, BGIOSGA028199, BGIOSGA028206, BGIOSGA028233,
BGIOSGA028247, BGIOSGA028249, BGIOSGA028251, BGIOSGA028255, BGIOSGA028261, BGIOSGA028309, BGIOSGA028314, BGIOSGA028318, BGIOSGA028323, BGIOSGA028329, BGIOSGA028334, BGIOSGA028340, BGIOSGA028353, BGIOSGA028382, BGIOSGA028403, BGIOSGA028414, BGIOSGA028442, BGIOSGA028455, BGIOSGA028456, BGIOSGA028457, BGIOSGA028459, BGIOSGA028462, BGIOSGA028473, BGIOSGA028476, BGIOSGA028477,
BGIOSGA028483, BGIOSGA028484, BGIOSGA028485, BGIOSGA028509, BGIOSGA028514, BGIOSGA028521, BGIOSGA028523, BGIOSGA028525, BGIOSGA028527, BGIOSGA028530, BGIOSGA028561, BGIOSGA028614, BGIOSGA028618, BGIOSGA028655, BGIOSGA028660, BGIOSGA028673, BGIOSGA028682, BGIOSGA028700, BGIOSGA028720, BGIOSGA028725, BGIOSGA028734, BGIOSGA028743, BGIOSGA028745, BGIOSGA028746, BGIOSGA028753,
BGIOSGA028754, BGIOSGA028762, BGIOSGA028767, BGIOSGA028776, BGIOSGA028839, BGIOSGA028843, BGIOSGA028847, BGIOSGA028871, BGIOSGA028873, BGIOSGA028885, BGIOSGA028902, BGIOSGA028907, BGIOSGA028915, BGIOSGA028922, BGIOSGA028937, BGIOSGA028939, BGIOSGA028947, BGIOSGA028949, BGIOSGA028950, BGIOSGA028960, BGIOSGA028976, BGIOSGA028983, BGIOSGA028984, BGIOSGA028985, BGIOSGA028988,
BGIOSGA028991, BGIOSGA029002, BGIOSGA029023, BGIOSGA029035, BGIOSGA029067, BGIOSGA029073, BGIOSGA029077, BGIOSGA029099, BGIOSGA029102, BGIOSGA029123, BGIOSGA029164, BGIOSGA029165, BGIOSGA029190, BGIOSGA029200, BGIOSGA029217, BGIOSGA029225, BGIOSGA029263, BGIOSGA029272, BGIOSGA029278, BGIOSGA029280, BGIOSGA029290, BGIOSGA029291, BGIOSGA029304, BGIOSGA029320, BGIOSGA029321,
BGIOSGA029336, BGIOSGA029339, BGIOSGA029346, BGIOSGA029408, BGIOSGA029409, BGIOSGA029422, BGIOSGA029429, BGIOSGA029432, BGIOSGA029437, BGIOSGA029455, BGIOSGA029456, BGIOSGA029468, BGIOSGA029477, BGIOSGA029489, BGIOSGA029497, BGIOSGA029501, BGIOSGA029525, BGIOSGA029526, BGIOSGA029561, BGIOSGA029577, BGIOSGA029582, BGIOSGA029602, BGIOSGA029614, BGIOSGA029620, BGIOSGA029621,
BGIOSGA029664, BGIOSGA029667, BGIOSGA029672, BGIOSGA029677, BGIOSGA029678, BGIOSGA029680, BGIOSGA029690, BGIOSGA029692, BGIOSGA029717, BGIOSGA029719, BGIOSGA029722, BGIOSGA029729, BGIOSGA029736, BGIOSGA029743, BGIOSGA029771, BGIOSGA029774, BGIOSGA029775, BGIOSGA029785, BGIOSGA029797, BGIOSGA029830, BGIOSGA029840, BGIOSGA029844, BGIOSGA029861, BGIOSGA029879, BGIOSGA029883,
BGIOSGA029890, BGIOSGA029892, BGIOSGA029901, BGIOSGA029917, BGIOSGA029930, BGIOSGA029936, BGIOSGA029949, BGIOSGA029969, BGIOSGA029984, BGIOSGA029993, BGIOSGA030000, BGIOSGA030009, BGIOSGA030018, BGIOSGA030021, BGIOSGA030034, BGIOSGA030053, BGIOSGA030062, BGIOSGA030064, BGIOSGA030078, BGIOSGA030101, BGIOSGA030110, BGIOSGA030113, BGIOSGA030116, BGIOSGA030123, BGIOSGA030128,
BGIOSGA030132, BGIOSGA030137, BGIOSGA030147, BGIOSGA030158, BGIOSGA030174, BGIOSGA030184, BGIOSGA030210, BGIOSGA030216, BGIOSGA030224, BGIOSGA030238, BGIOSGA030262, BGIOSGA030278, BGIOSGA030288, BGIOSGA030295, BGIOSGA030298, BGIOSGA030309, BGIOSGA030321, BGIOSGA030326, BGIOSGA030336, BGIOSGA030359, BGIOSGA030360, BGIOSGA030380, BGIOSGA030382, BGIOSGA030384, BGIOSGA030389,
BGIOSGA030391, BGIOSGA030395, BGIOSGA030397, BGIOSGA030399, BGIOSGA030401, BGIOSGA030403, BGIOSGA030411, BGIOSGA030426, BGIOSGA030460, BGIOSGA030468, BGIOSGA030470, BGIOSGA030472, BGIOSGA030492, BGIOSGA030511, BGIOSGA030513, BGIOSGA030514, BGIOSGA030523, BGIOSGA030526, BGIOSGA030530, BGIOSGA030537, BGIOSGA030560, BGIOSGA030568, BGIOSGA030571, BGIOSGA030573, BGIOSGA030577,
BGIOSGA030587, BGIOSGA030588, BGIOSGA030596, BGIOSGA030613, BGIOSGA030618, BGIOSGA030629, BGIOSGA030647, BGIOSGA030648, BGIOSGA030649, BGIOSGA030652, BGIOSGA030663, BGIOSGA030668, BGIOSGA030672, BGIOSGA030683, BGIOSGA030690, BGIOSGA030711, BGIOSGA030714, BGIOSGA030755, BGIOSGA030782, BGIOSGA030796, BGIOSGA030798, BGIOSGA030802, BGIOSGA030850, BGIOSGA030861, BGIOSGA030862,
BGIOSGA030865, BGIOSGA030892, BGIOSGA030896, BGIOSGA030902, BGIOSGA030919, BGIOSGA030928, BGIOSGA030945, BGIOSGA030946, BGIOSGA030962, BGIOSGA030994, BGIOSGA031012, BGIOSGA031018, BGIOSGA031034, BGIOSGA031036, BGIOSGA031046, BGIOSGA031080, BGIOSGA031095, BGIOSGA031104, BGIOSGA031113, BGIOSGA031117, BGIOSGA031118, BGIOSGA031132, BGIOSGA031135, BGIOSGA031137, BGIOSGA031142,
BGIOSGA031148, BGIOSGA031187, BGIOSGA031214, BGIOSGA031217, BGIOSGA031229, BGIOSGA031233, BGIOSGA031239, BGIOSGA031255, BGIOSGA031265, BGIOSGA031276, BGIOSGA031277, BGIOSGA031281, BGIOSGA031284, BGIOSGA031293, BGIOSGA031294, BGIOSGA031321, BGIOSGA031344, BGIOSGA031366, BGIOSGA031375, BGIOSGA031377, BGIOSGA031392, BGIOSGA031407, BGIOSGA031413, BGIOSGA031421, BGIOSGA031435,
BGIOSGA031445, BGIOSGA031450, BGIOSGA031454, BGIOSGA031457, BGIOSGA031459, BGIOSGA031466, BGIOSGA031471, BGIOSGA031474, BGIOSGA031501, BGIOSGA031504, BGIOSGA031512, BGIOSGA031538, BGIOSGA031543, BGIOSGA031563, BGIOSGA031582, BGIOSGA031590, BGIOSGA031600, BGIOSGA031615, BGIOSGA031624, BGIOSGA031625, BGIOSGA031634, BGIOSGA031648, BGIOSGA031649, BGIOSGA031652, BGIOSGA031661,
BGIOSGA031666, BGIOSGA031690, BGIOSGA031697, BGIOSGA031707, BGIOSGA031708, BGIOSGA031718, BGIOSGA031728, BGIOSGA031751, BGIOSGA031760, BGIOSGA031770, BGIOSGA031772, BGIOSGA031776, BGIOSGA031778, BGIOSGA031800, BGIOSGA031811, BGIOSGA031815, BGIOSGA031819, BGIOSGA031822, BGIOSGA031828, BGIOSGA031831, BGIOSGA031835, BGIOSGA031837, BGIOSGA031852, BGIOSGA031858, BGIOSGA031861,
BGIOSGA031870, BGIOSGA031887, BGIOSGA031903, BGIOSGA031907, BGIOSGA031928, BGIOSGA031945, BGIOSGA031971, BGIOSGA031979, BGIOSGA031984, BGIOSGA031989, BGIOSGA031996, BGIOSGA031999, BGIOSGA032051, BGIOSGA032056, BGIOSGA032072, BGIOSGA032095, BGIOSGA032106, BGIOSGA032107, BGIOSGA032108, BGIOSGA032135, BGIOSGA032139, BGIOSGA032154, BGIOSGA032165, BGIOSGA032186, BGIOSGA032193,
BGIOSGA032199, BGIOSGA032210, BGIOSGA032222, BGIOSGA032225, BGIOSGA032226, BGIOSGA032284, BGIOSGA032295, BGIOSGA032296, BGIOSGA032298, BGIOSGA032304, BGIOSGA032305, BGIOSGA032307, BGIOSGA032316, BGIOSGA032319, BGIOSGA032330, BGIOSGA032346, BGIOSGA032359, BGIOSGA032362, BGIOSGA032370, BGIOSGA032385, BGIOSGA032401, BGIOSGA032418, BGIOSGA032421, BGIOSGA032435, BGIOSGA032437,
BGIOSGA032444, BGIOSGA032448, BGIOSGA032452, BGIOSGA032463, BGIOSGA032474, BGIOSGA032485, BGIOSGA032498, BGIOSGA032516, BGIOSGA032540, BGIOSGA032541, BGIOSGA032542, BGIOSGA032550, BGIOSGA032580, BGIOSGA032612, BGIOSGA032646, BGIOSGA032649, BGIOSGA032653, BGIOSGA032658, BGIOSGA032678, BGIOSGA032684, BGIOSGA032697, BGIOSGA032700, BGIOSGA032722, BGIOSGA032728, BGIOSGA032758,
BGIOSGA032768, BGIOSGA032775, BGIOSGA032779, BGIOSGA032786, BGIOSGA032800, BGIOSGA032816, BGIOSGA032821, BGIOSGA032828, BGIOSGA032856, BGIOSGA032888, BGIOSGA032890, BGIOSGA032892, BGIOSGA032933, BGIOSGA032941, BGIOSGA032943, BGIOSGA032954, BGIOSGA032956, BGIOSGA032959, BGIOSGA032966, BGIOSGA032985, BGIOSGA032988, BGIOSGA032997, BGIOSGA032998, BGIOSGA032999, BGIOSGA033004,
BGIOSGA033006, BGIOSGA033024, BGIOSGA033029, BGIOSGA033033, BGIOSGA033041, BGIOSGA033047, BGIOSGA033048, BGIOSGA033052, BGIOSGA033066, BGIOSGA033075, BGIOSGA033080, BGIOSGA033083, BGIOSGA033128, BGIOSGA033133, BGIOSGA033148, BGIOSGA033155, BGIOSGA033156, BGIOSGA033163, BGIOSGA033164, BGIOSGA033166, BGIOSGA033168, BGIOSGA033200, BGIOSGA033206, BGIOSGA033207, BGIOSGA033209,
BGIOSGA033220, BGIOSGA033226, BGIOSGA033233, BGIOSGA033235, BGIOSGA033240, BGIOSGA033246, BGIOSGA033262, BGIOSGA033264, BGIOSGA033271, BGIOSGA033273, BGIOSGA033274, BGIOSGA033277, BGIOSGA033279, BGIOSGA033290, BGIOSGA033293, BGIOSGA033320, BGIOSGA033344, BGIOSGA033346, BGIOSGA033352, BGIOSGA033369, BGIOSGA033371, BGIOSGA033379, BGIOSGA033387, BGIOSGA033398, BGIOSGA033403,
BGIOSGA033414, BGIOSGA033437, BGIOSGA033442, BGIOSGA033453, BGIOSGA033481, BGIOSGA033485, BGIOSGA033535, BGIOSGA033536, BGIOSGA033573, BGIOSGA033593, BGIOSGA033597, BGIOSGA033598, BGIOSGA033629, BGIOSGA033634, BGIOSGA033645, BGIOSGA033654, BGIOSGA033658, BGIOSGA033678, BGIOSGA033684, BGIOSGA033685, BGIOSGA033688, BGIOSGA033692, BGIOSGA033704, BGIOSGA033711, BGIOSGA033760,
BGIOSGA033770, BGIOSGA033774, BGIOSGA033785, BGIOSGA033789, BGIOSGA033790, BGIOSGA033796, BGIOSGA033814, BGIOSGA033817, BGIOSGA033824, BGIOSGA033834, BGIOSGA033836, BGIOSGA033840, BGIOSGA033849, BGIOSGA033859, BGIOSGA033860, BGIOSGA033867, BGIOSGA033881, BGIOSGA033885, BGIOSGA033886, BGIOSGA033893, BGIOSGA033895, BGIOSGA033896, BGIOSGA033898, BGIOSGA033900, BGIOSGA033901,
BGIOSGA033917, BGIOSGA033960, BGIOSGA033977, BGIOSGA033997, BGIOSGA033998, BGIOSGA034001, BGIOSGA034002, BGIOSGA034009, BGIOSGA034021, BGIOSGA034022, BGIOSGA034032, BGIOSGA034047, BGIOSGA034048, BGIOSGA034068, BGIOSGA034085, BGIOSGA034086, BGIOSGA034088, BGIOSGA034093, BGIOSGA034096, BGIOSGA034111, BGIOSGA034117, BGIOSGA034122, BGIOSGA034125, BGIOSGA034156, BGIOSGA034166,
BGIOSGA034172, BGIOSGA034183, BGIOSGA034185, BGIOSGA034186, BGIOSGA034205, BGIOSGA034210, BGIOSGA034221, BGIOSGA034222, BGIOSGA034236, BGIOSGA034240, BGIOSGA034243, BGIOSGA034263, BGIOSGA034279, BGIOSGA034285, BGIOSGA034290, BGIOSGA034291, BGIOSGA034298, BGIOSGA034310, BGIOSGA034314, BGIOSGA034315, BGIOSGA034316, BGIOSGA034317, BGIOSGA034342, BGIOSGA034345, BGIOSGA034356,
BGIOSGA034357, BGIOSGA034370, BGIOSGA034379, BGIOSGA034380, BGIOSGA034387, BGIOSGA034398, BGIOSGA034402, BGIOSGA034403, BGIOSGA034412, BGIOSGA034417, BGIOSGA034424, BGIOSGA034429, BGIOSGA034453, BGIOSGA034477, BGIOSGA034482, BGIOSGA034488, BGIOSGA034504, BGIOSGA034550, BGIOSGA034554, BGIOSGA034585, BGIOSGA034601, BGIOSGA034615, BGIOSGA034634, BGIOSGA034711, BGIOSGA034737,
BGIOSGA034753, BGIOSGA034755, BGIOSGA034757, BGIOSGA034761, BGIOSGA034762, BGIOSGA034766, BGIOSGA034774, BGIOSGA034785, BGIOSGA034787, BGIOSGA034797, BGIOSGA034800, BGIOSGA034815, BGIOSGA034839, BGIOSGA034861, BGIOSGA034893, BGIOSGA034894, BGIOSGA034899, BGIOSGA034909, BGIOSGA034920, BGIOSGA034925, BGIOSGA034953, BGIOSGA034955, BGIOSGA034964, BGIOSGA034965, BGIOSGA034970,
BGIOSGA034972, BGIOSGA034977, BGIOSGA034982, BGIOSGA034997, BGIOSGA035013, BGIOSGA035014, BGIOSGA035023, BGIOSGA035032, BGIOSGA035035, BGIOSGA035047, BGIOSGA035062, BGIOSGA035066, BGIOSGA035067, BGIOSGA035079, BGIOSGA035084, BGIOSGA035088, BGIOSGA035113, BGIOSGA035128, BGIOSGA035130, BGIOSGA035133, BGIOSGA035171, BGIOSGA035180, BGIOSGA035194, BGIOSGA035197, BGIOSGA035202,
BGIOSGA035216, BGIOSGA035232, BGIOSGA035260, BGIOSGA035266, BGIOSGA035268, BGIOSGA035277, BGIOSGA035278, BGIOSGA035279, BGIOSGA035281, BGIOSGA035294, BGIOSGA035371, BGIOSGA035380, BGIOSGA035396, BGIOSGA035398, BGIOSGA035406, BGIOSGA035411, BGIOSGA035413, BGIOSGA035417, BGIOSGA035455, BGIOSGA035459, BGIOSGA035465, BGIOSGA035471, BGIOSGA035475, BGIOSGA035490, BGIOSGA035491,
BGIOSGA035508, BGIOSGA035517, BGIOSGA035524, BGIOSGA035525, BGIOSGA035531, BGIOSGA035540, BGIOSGA035541, BGIOSGA035545, BGIOSGA035562, BGIOSGA035600, BGIOSGA035627, BGIOSGA035642, BGIOSGA035655, BGIOSGA035658, BGIOSGA035664, BGIOSGA035673, BGIOSGA035674, BGIOSGA035704, BGIOSGA035706, BGIOSGA035713, BGIOSGA035741, BGIOSGA035770, BGIOSGA035778, BGIOSGA035783, BGIOSGA035796,
BGIOSGA035833, BGIOSGA035837, BGIOSGA035839, BGIOSGA035868, BGIOSGA035869, BGIOSGA035872, BGIOSGA035888, BGIOSGA035902, BGIOSGA035903, BGIOSGA035904, BGIOSGA035905, BGIOSGA035908, BGIOSGA035914, BGIOSGA035935, BGIOSGA035937, BGIOSGA035941, BGIOSGA035950, BGIOSGA035959, BGIOSGA035995, BGIOSGA036005, BGIOSGA036018, BGIOSGA036026, BGIOSGA036033, BGIOSGA036037, BGIOSGA036045,
BGIOSGA036083, BGIOSGA036093, BGIOSGA036113, BGIOSGA036116, BGIOSGA036123, BGIOSGA036136, BGIOSGA036199, BGIOSGA036208, BGIOSGA036223, BGIOSGA036228, BGIOSGA036244, BGIOSGA036255, BGIOSGA036256, BGIOSGA036258, BGIOSGA036277, BGIOSGA036279, BGIOSGA036299, BGIOSGA036301, BGIOSGA036304, BGIOSGA036306, BGIOSGA036313, BGIOSGA036321, BGIOSGA036345, BGIOSGA036384, BGIOSGA036401,
BGIOSGA036455, BGIOSGA036466, BGIOSGA036467, BGIOSGA036486, BGIOSGA036496, BGIOSGA036505, BGIOSGA036515, BGIOSGA036519, BGIOSGA036523, BGIOSGA036527, BGIOSGA036535, BGIOSGA036538, BGIOSGA036539, BGIOSGA036541, BGIOSGA036543, BGIOSGA036554, BGIOSGA036563, BGIOSGA036585, BGIOSGA036587, BGIOSGA036602, BGIOSGA036609, BGIOSGA036626, BGIOSGA036627, BGIOSGA036647, BGIOSGA036649,
BGIOSGA036676, BGIOSGA036685, BGIOSGA036698, BGIOSGA036716, BGIOSGA036721, BGIOSGA036743, BGIOSGA036769, BGIOSGA036784, BGIOSGA036785, BGIOSGA036790, BGIOSGA036797, BGIOSGA036802, BGIOSGA036812, BGIOSGA036828, BGIOSGA036829, BGIOSGA036870, BGIOSGA036884, BGIOSGA036925, BGIOSGA036952, BGIOSGA036960, BGIOSGA036962, BGIOSGA036991, BGIOSGA037015, BGIOSGA037069, BGIOSGA037081,
BGIOSGA037082, BGIOSGA037089, BGIOSGA037097, BGIOSGA037099, BGIOSGA037105, BGIOSGA037107, BGIOSGA037120, BGIOSGA037132, BGIOSGA037139, BGIOSGA037141, BGIOSGA037142, BGIOSGA037146, BGIOSGA037164, BGIOSGA037168, BGIOSGA037173, BGIOSGA037183, BGIOSGA037189, BGIOSGA037202, BGIOSGA037205, BGIOSGA037215, BGIOSGA037230, BGIOSGA037251, BGIOSGA037254, BGIOSGA037256, BGIOSGA037270,
BGIOSGA037274, BGIOSGA037287, BGIOSGA037298, BGIOSGA037306, BGIOSGA037313, BGIOSGA037326, BGIOSGA037329, BGIOSGA037330, BGIOSGA037357, BGIOSGA037358, BGIOSGA037363, BGIOSGA037369, BGIOSGA037377, BGIOSGA037398, BGIOSGA037406, BGIOSGA037414, BGIOSGA037433, BGIOSGA037443, BGIOSGA037446, BGIOSGA037473, BGIOSGA037479, BGIOSGA037492, BGIOSGA037496, BGIOSGA037498, BGIOSGA037500,
BGIOSGA037503, BGIOSGA037516, BGIOSGA037521, BGIOSGA037528, BGIOSGA037530, BGIOSGA037551, BGIOSGA037559, BGIOSGA037562, BGIOSGA037575, BGIOSGA037577, BGIOSGA037588, BGIOSGA037602, BGIOSGA037604, BGIOSGA037622, BGIOSGA037635, BGIOSGA037639, BGIOSGA037645, BGIOSGA037649, BGIOSGA037659, BGIOSGA037692, BGIOSGA037709, BGIOSGA037714, BGIOSGA037717, BGIOSGA037718, BGIOSGA037756,
BGIOSGA037772, BGIOSGA037773, BGIOSGA037775, BGIOSGA037784, BGIOSGA037788, BGIOSGA037831, BGIOSGA037832, BGIOSGA037843, BGIOSGA037866, BGIOSGA037870, BGIOSGA037893, BGIOSGA037906, BGIOSGA037908, BGIOSGA037914, BGIOSGA037916, BGIOSGA037922, BGIOSGA037923, BGIOSGA037928, BGIOSGA037932, BGIOSGA037947, BGIOSGA037972, BGIOSGA037974, BGIOSGA037991, BGIOSGA037994, BGIOSGA038009,
BGIOSGA038032, BGIOSGA038081, BGIOSGA038082, BGIOSGA038108, BGIOSGA038109, BGIOSGA038114, BGIOSGA038115, BGIOSGA038123, BGIOSGA038139, BGIOSGA038143, BGIOSGA038158, BGIOSGA038168, BGIOSGA038187, BGIOSGA038188, BGIOSGA038214, BGIOSGA038218, BGIOSGA038254, BGIOSGA038279, BGIOSGA038296, BGIOSGA038304, BGIOSGA038329, BGIOSGA038356, BGIOSGA038409, BGIOSGA038436, BGIOSGA038503,
BGIOSGA038522, BGIOSGA038554, BGIOSGA038592, BGIOSGA038597, BGIOSGA038603, BGIOSGA038611, BGIOSGA038612, BGIOSGA038711, BGIOSGA038715, BGIOSGA038719, BGIOSGA038725, BGIOSGA038754, BGIOSGA038785, BGIOSGA038809, BGIOSGA039058, BGIOSGA039193, BGIOSGA039247, BGIOSGA039257, BGIOSGA039397, BGIOSGA039400, BGIOSGA039409, BGIOSGA039528, BGIOSGA039597, BGIOSGA039611, BGIOSGA039672,
BGIOSGA039673, BGIOSGA039685, BGIOSGA039759, BGIOSGA039809, BGIOSGA039815, BGIOSGA039904, BGIOSGA039970, BGIOSGA040031, BGIOSGA040097, BGIOSGA040145, BGIOSGA040159, BGIOSGA040170, BGIOSGA040194, BGIOSGA040199, BGIOSGA040211, BGIOSGA040274, BGIOSGA040397, BGIOSGA040430, BGIOSGA040441, BGIOSGA040462, BGIOSGA040501, BGIOSGA040506, BGIOSGA040520, BGIOSGA040546, BGIOSGA040548,
BGIOSGA040574, BGIOSGA040579, BGIOSGA040587, BGIOSGA040590, BGIOSGA040593, BGIOSGA040600, BGIOSGA040615, BGIOSGA040624, BGIOSGA040651, BGIOSGA040661, BGIOSGA040681, BGIOSGA040744
